Organism: Musa acuminata
Source: MapMan bin assignment (PLAZA 5.0)

Genes assigned to this bin (2):
- Ma05_g05990
- Ma10_g20910

MapMan bin: Carbohydrate metabolism > starch metabolism > granule initiation > initiation factor (MFP1)
Identifier: 3.2.1.4
Parent bin: Carbohydrate metabolism > starch metabolism > granule initiation
